Polyamine metabolism > polyamine conjugation > polyamine N-acetyltransferase (NATA)
Citrus clementina, MapMan bin assignment (PLAZA 5.0)

Identifier: 8.4.3
Parent bin: Polyamine metabolism > polyamine conjugation

Genes assigned to this bin (1):
- LOC18043576 (probable acetyltransferase NATA1-like)
